Organism: Flavobacterium crassostreae. Proteins placed by automatic annotation (unreviewed entries).

Sub-pathway: D-glyceraldehyde 3-phosphate and glycerone phosphate from D-glucose
Step 2 of 4: glucose-6-phosphate isomerase (EC 5.3.1.9). Genes: pgi (LPBF_04770, A0A1B9E5S5)
  alpha-D-glucose 6-phosphate = beta-D-fructose 6-phosphate [RHEA:11816]
Step 3 of 4: 6-phosphofructokinase (EC 2.7.1.11). Genes: pfkA (LPBF_09715, A0A1B9DYX1)
  beta-D-fructose 6-phosphate + ATP = beta-D-fructose 1,6-bisphosphate + ADP + H(+) [RHEA:16109]
Step 4 of 4: fructose-bisphosphate aldolase (EC 4.1.2.13). Genes: LPBF_09010 (A0A1B9DZU7)
  beta-D-fructose 1,6-bisphosphate = D-glyceraldehyde 3-phosphate + dihydroxyacetone phosphate [RHEA:14729]

Sub-pathway: D-glyceraldehyde 3-phosphate from glycerone phosphate
Step 1 of 1: triose-phosphate isomerase (EC 5.3.1.1). Genes: tpiA (LPBF_01165, A0A1B9E9L9)
  D-glyceraldehyde 3-phosphate = dihydroxyacetone phosphate [RHEA:18585]

Sub-pathway: pyruvate from D-glyceraldehyde 3-phosphate
Step 2 of 5: phosphoglycerate kinase (EC 2.7.2.3). Genes: pgk (LPBF_08610, A0A1B9E0G0)
  (2R)-3-phosphoglycerate + ATP = (2R)-3-phospho-glyceroyl phosphate + ADP [RHEA:14801]
Step 3 of 5: phosphoglycerate mutase (2,3-diphosphoglycerate-dependent) (EC 5.4.2.11); phosphoglycerate mutase (2,3-diphosphoglycerate-independent) (EC 5.4.2.12). Genes: gpmI (LPBF_10720, A0A1B9DXQ1)
  (2R)-2-phosphoglycerate = (2R)-3-phosphoglycerate [RHEA:15901]
Step 4 of 5: phosphopyruvate hydratase (EC 4.2.1.11). Genes: eno (LPBF_06545, A0A1B9E3S5)
  (2R)-2-phosphoglycerate = phosphoenolpyruvate + H2O [RHEA:10164]
Step 5 of 5: pyruvate kinase (EC 2.7.1.40). Genes: LPBF_04805 (A0A1B9E5U4)
  pyruvate + ATP = phosphoenolpyruvate + ADP + H(+) [RHEA:18157]

Pathway: glycolysis (carbohydrate degradation) in Flavobacterium crassostreae.
